Poly-(R)-3-hydroxybutanoate biosynthesis in Solilutibacter silvestris

Class: Biopolymer metabolism. Proteins placed by automatic annotation (unreviewed entries).

Other members. Genes: Lysil_2240 (A0A2K1PZ43), Lysil_2241 (A0A2K1PZ48)
